NAD salvage pathway I (PNC VI cycle) in Candidatus Gallimonas intestinigallinarum
Subsystem of SRR22360831_bin.6 (ParkinsonLab/Chicken_microbiome), a genome-scale metabolic model of Candidatus Gallimonas intestinigallinarum. It holds 6 reactions and 3 genes.

- H2O + NAD => 2 H+ + AMP + Nicotinamide ribonucleotide in the cytosol. NAD+ phosphohydrolase (EC 3.6.1.23, 3.6.1.9, 3.6.1.19), encoded by k141_26273_3445_4842.
- ATP + NH3 + Deamido-NAD => 2 H+ + NAD + AMP + PPi in the cytosol. deamido-NAD+:ammonia ligase (AMP-forming) (EC 6.3.5.1), encoded by k141_64165_643_2607.
- H2O + ATP + Deamido-NAD + L-Glutamine => 2 H+ + NAD + AMP + PPi + L-Glutamate in the cytosol. Deamido-NAD+:L-glutamine amido-ligase (AMP-forming) (EC 6.3.5.1), encoded by k141_64165_643_2607.
- PRPP + Niacin => PPi + Nicotinate ribonucleotide in the cytosol. Nicotinate D-ribonucleotide:diphosphate phosphoribosyltransferase (EC 6.3.4.21, 2.4.2.11), encoded by k141_1162_3173_4591.
- H2O + Deamido-NAD => 2 H+ + AMP + Nicotinate ribonucleotide in the cytosol. Deamino-NAD+ nucleotidohydrolase (EC 3.6.1.23, 3.6.1.9, 3.6.1.19), encoded by k141_26273_3445_4842.
- H2O + ATP + PRPP + Niacin => H+ + PPi + ADP + Phosphate + Nicotinate ribonucleotide in the cytosol. nicotinic acid mononucleotide pyrophosphorylase (EC 6.3.4.21, 2.4.2.11), encoded by k141_1162_3173_4591.